NAD(+) biosynthesis in Sphingomonas palmae

Class: Cofactor biosynthesis. Proteins placed by automatic annotation (unreviewed entries).

Sub-pathway: iminoaspartate from L-aspartate (oxidase route)
Step 1 of 1: L-aspartate oxidase (EC 1.4.3.16). Genes: SAMN05216382_2223 (A0A1H7RFH6)
  L-aspartate + O2 = iminosuccinate + H2O2 [RHEA:25876]

Sub-pathway: nicotinate D-ribonucleotide from nicotinate
Step 1 of 1: nicotinate phosphoribosyltransferase (EC 6.3.4.21). Genes: pncB (SAMN05216382_1246, A0A1H7LIF5)
  5-phospho-alpha-D-ribose 1-diphosphate + nicotinate + ATP + H2O = nicotinate beta-D-ribonucleotide + ADP + phosphate + diphosphate [RHEA:36163]

Sub-pathway: quinolinate from L-kynurenine
Step 2 of 3: kynureninase (EC 3.7.1.3). Genes: kynU (SAMN05216382_2199, A0A1H7RCR8)
  L-kynurenine + H2O = anthranilate + L-alanine + H(+) [RHEA:16813]
  3-hydroxy-L-kynurenine + H2O = 3-hydroxyanthranilate + L-alanine + H(+) [RHEA:25143]

Sub-pathway: quinolinate from iminoaspartate
Step 1 of 1: quinolinate synthase (EC 2.5.1.72). Genes: nadA (SAMN05216382_1997, A0A1H7Q0U9)
  iminosuccinate + dihydroxyacetone phosphate = quinolinate + phosphate + 2 H2O + H(+) [RHEA:25888]

Sub-pathway: nicotinate D-ribonucleotide from quinolinate
Step 1 of 1: nicotinate-nucleotide diphosphorylase (carboxylating) (EC 2.4.2.19). Genes: SAMN05216382_0640 (A0A1H7HZD7)
  nicotinate beta-D-ribonucleotide + CO2 + diphosphate = quinolinate + 5-phospho-alpha-D-ribose 1-diphosphate + 2 H(+) [RHEA:12733]

Sub-pathway: deamido-NAD(+) from nicotinate D-ribonucleotide
Step 1 of 1: nicotinate-nucleotide adenylyltransferase (EC 2.7.7.18). Genes: nadD (SAMN05216382_2733, A0A1H7TCK4)
  nicotinate beta-D-ribonucleotide + ATP + H(+) = deamido-NAD(+) + diphosphate [RHEA:22860]

Sub-pathway: NAD(+) from deamido-NAD(+) (L-Gln route)
Step 1 of 1: NAD(+) synthase (glutamine-hydrolyzing) (EC 6.3.5.1). Genes: nadE (SAMN05216382_2822, A0A1H7TUZ7)
  deamido-NAD(+) + L-glutamine + ATP + H2O = L-glutamate + AMP + diphosphate + NAD(+) + H(+) [RHEA:24384]
